Clusters of the STRING functional association network
Organism: Equus caballus
Each line gives the genes, then the name.

CORIN, LOC100053576, MBOAT2, TTLL11, GALNT1, TLCD3B, SKOR1, LOC111771720, LOC111771738, TTLL5, LOC111772311, EVA1A, ALKAL2, FAM234B, SPATA6L, AGBL5, GALNT13 -> Mixed, incl. Tubulin-glutamic acid ligase activity, and EVA1 domain
CORIN, TLCD3B, SKOR1, LOC111771738, EVA1A, ALKAL2 -> Mixed, incl. FAM150 family, and Regulation of renal sodium excretion
LOC100053576, TTLL11, LOC111771720, TTLL5, LOC111772311, SPATA6L, AGBL5, GALNT13 -> Mixed, incl. Tubulin-glutamic acid ligase activity, and SPATA6 family
TCIM, RRAD, BTBD16, CCNL1, ZNF114, ZC3H12A, TXLNB, CCDC191, AKIRIN2, PRRT1, NFKBIZ, ZNF565, CDKL2, PXT1, IER3, NKX6-3, INCA1, PPIL4, MLF2, CDKL1, DDAH2, PIFO, POU6F1, AP5S1, SPRN, DDAH1, APOL6, ZBTB12, SPHKAP, CLIC6, CROCC, CCDC158, ZBTB3, NKX1-1, TRIM36, SLC15A4, RHCG, MZF1, LOC100055518, CD101, CD1D, BCL2A1, SLC7A4, PLEKHH1, CDRT1 -> Mostly uncharacterized, incl. Dimethylargininase activity, and Regulation of T-helper 17 cell differentiation
RRAD, CCNL1, TXLNB, PRRT1, CDKL2, PXT1, INCA1, PPIL4, MLF2, CDKL1, DDAH2, PIFO, DDAH1, APOL6, ZBTB12, SPHKAP, CLIC6, CROCC, CCDC158, NKX1-1, SLC15A4, LOC100055518, CD101, SLC7A4, PLEKHH1 -> Mostly uncharacterized, incl. Dimethylargininase activity, and Cyclin-dependent protein kinase activity
CCNL1, PRRT1, CDKL2, PPIL4, MLF2, CDKL1, DDAH2, DDAH1, ZBTB12, SPHKAP, CROCC, SLC15A4, SLC7A4 -> Mixed, incl. Dimethylargininase activity, and Myeloid leukemia factor
CCNL1, CDKL2, MLF2, CDKL1, DDAH2, SPHKAP, CROCC -> Mixed, incl. Myeloid leukemia factor, and Dimethylargininase activity
PRRT1, PPIL4, DDAH1, ZBTB12, SLC15A4, SLC7A4 -> Mixed, incl. Peptidoglycan transport, and Dimethylargininase activity
KDM7A, PHF2, KDM4A, FBXL19, ARID5B, KDM4C, KDM4B, KDM3A, PHF8, KDM3B, PRDM2 -> Histone H3-methyl-lysine-9 demethylase activity, and Zinc finger, CXXC-type
RRAD, TXLNB, PXT1, INCA1, PIFO, APOL6, CLIC6, CCDC158, NKX1-1, CD101, PLEKHH1 -> Mostly uncharacterized, incl. Ras-related small G protein, RGK family, and Taxilin family
RRAD, TXLNB, PIFO, CCDC158, CD101, PLEKHH1 -> Mixed, incl. Ras-related small G protein, RGK family, and Taxilin family
KDM7A, KDM4A, FBXL19, KDM4B, KDM3A, KDM3B -> Histone H3-K9 demethylation
PXT1, INCA1, APOL6, CLIC6, NKX1-1 -> Mixed, incl. Apolipoprotein L, and Transcriptional Regulation by VENTX
TCIM, BTBD16, ZNF114, ZC3H12A, CCDC191, AKIRIN2, NFKBIZ, ZNF565, IER3, NKX6-3, POU6F1, AP5S1, SPRN, ZBTB3, TRIM36, RHCG, MZF1, CD1D, BCL2A1, CDRT1 -> Mostly uncharacterized, incl. Regulation of T-helper 17 cell differentiation, and Akirin
TCIM, ZC3H12A, AKIRIN2, NFKBIZ, AP5S1, SPRN, ZBTB3, RHCG -> Mixed, incl. Akirin, and Thyroid cancer protein 1
ZNF114, NKX6-3, POU6F1, TRIM36, MZF1, CDRT1 -> Mixed, incl. KRAB box, and Midline-1, COS domain
TNFRSF19, HS3ST1, ADAMTS7, CA1, UNKL, OCEL1, GPR180, YARS2, RBM6, ZMYND8, RIT1, PPM1F, ZFAND6, ZNF782, CTDSP2, ADAMTSL4, MYBPH, TTLL10, ZNF609, DUSP7, TNFRSF10B, HSPBAP1, LOC102150834, GXYLT1, ARMC9, TMEM17, MXD4, FAM171A1, SPDYC, KHNYN, DISP1, TNFSF10, LOC111767415, DZIP1, DRC7, ADAP1, ZNF687, ADGRA3 -> Mostly uncharacterized, incl. TRAIL  signaling, and PLAC
HS3ST1, ADAMTS7, CA1, OCEL1, GPR180, YARS2, RBM6, ZMYND8, RIT1, PPM1F, ZFAND6, ZNF782, CTDSP2, ADAMTSL4, MYBPH, TTLL10, ZNF609, HSPBAP1, GXYLT1, ARMC9, TMEM17, MXD4, SPDYC, DISP1, LOC111767415, DZIP1, DRC7, ADAP1, ZNF687 -> Mostly uncharacterized, incl. PLAC, and Nuclear signaling by ERBB4
CA1, OCEL1, GPR180, YARS2, ZMYND8, RIT1, ZNF782, MYBPH, TTLL10, HSPBAP1, GXYLT1, ARMC9, TMEM17, SPDYC, DISP1, DZIP1, DRC7, ZNF687 -> Mostly uncharacterized, incl. Tyrosine binding, and Zinc finger protein 532-like
CA1, OCEL1, GPR180, ZMYND8, RIT1, ZNF782, MYBPH, HSPBAP1, GXYLT1, SPDYC, DISP1, DZIP1, ZNF687 -> Mostly uncharacterized, incl. Zinc finger protein 532-like, and Intimal thickness related receptor, IRP
ZMYND8, ZNF782, HSPBAP1, GXYLT1, SPDYC, ZNF687 -> Mixed, incl. Zinc finger protein 532-like, and Cupin-like domain 8
YARS2, TTLL10, ARMC9, TMEM17, DRC7 -> Mixed, incl. Tyrosine binding, and Protein polyglycylation
HS3ST1, ADAMTS7, RBM6, PPM1F, ZFAND6, CTDSP2, ADAMTSL4, ZNF609, MXD4, LOC111767415, ADAP1 -> Mostly uncharacterized, incl. ADAP, PH domain 2, and Zinc finger protein 608/609
HS3ST1, ADAMTS7, ADAMTSL4, MXD4, LOC111767415, ADAP1 -> Mixed, incl. ADAP, PH domain 2, and Mating plug formation
RBM6, PPM1F, ZFAND6, CTDSP2, ZNF609 -> Mixed, incl. Zinc finger protein 608/609, and Peptidyl-serine dephosphorylation
UNKL, DUSP7, FAM171A1, KHNYN, ADGRA3 -> Mixed, incl. Unkempt, zinc finger domain 1, and Uncharacterised protein family UPF0560
ANKLE1, ADAM29, NXNL1, GAL3ST4, CBY3, APOBEC2, ADAT2, ABHD8, ADAT1, A1CF, TOX3, FGD2, FAM114A1, C14H5orf15, LRRC25, ZNF404, CABCOCO1, APOBEC4, TMEM269, ADAD2, CTSW, ADGRE1, ERI1, CRIP1, SSBP4, TOX3-2, APOBEC1, LOC111772750, LOC111772249, PGPEP1, ENSECAP00000042799, C2H1orf185, CCL11, EMID1, ZNF217, LOC100056436 -> Mixed, incl. Base conversion or substitution editing, and Phosphoprotein binding
ANKLE1, ADAM29, NXNL1, GAL3ST4, CBY3, APOBEC2, ADAT2, ABHD8, ADAT1, A1CF, TOX3, FGD2, LRRC25, ZNF404, APOBEC4, TMEM269, ADAD2, CTSW, ADGRE1, ERI1, CRIP1, SSBP4, TOX3-2, APOBEC1, LOC111772750, LOC111772249, PGPEP1, ENSECAP00000042799, C2H1orf185, EMID1, ZNF217 -> Mixed, incl. Base conversion or substitution editing, and Phosphoprotein binding
ANKLE1, NXNL1, GAL3ST4, ABHD8, TOX3, FGD2, LRRC25, ZNF404, CTSW, ERI1, CRIP1, SSBP4, TOX3-2, LOC111772750, LOC111772249, PGPEP1, ENSECAP00000042799, EMID1, ZNF217 -> Mostly uncharacterized, incl. GIY-YIG endonuclease, and Pyroglutamyl peptidase
NXNL1, GAL3ST4, ABHD8, TOX3, LRRC25, CTSW, SSBP4, TOX3-2, LOC111772750, LOC111772249, PGPEP1, ENSECAP00000042799, EMID1, ZNF217 -> Mostly uncharacterized, incl. Pyroglutamyl peptidase, and Single-stranded DNA binding protein, SSDP
NXNL1, ABHD8, TOX3, LOC111772750, LOC111772249, EMID1 -> Mixed, incl. Thioredoxin-like, and Epoxide hydrolase-like
GAL3ST4, LRRC25, CTSW, SSBP4, PGPEP1, ENSECAP00000042799 -> Mixed, incl. Pyroglutamyl peptidase, and Single-stranded DNA binding protein, SSDP
ANKLE1, FGD2, ZNF404, ERI1, CRIP1 -> Mixed, incl. GIY-YIG endonuclease, and ERI-1-like, DEDDh 3-5 exonuclease domain
ADAM29, CBY3, APOBEC2, ADAT2, ADAT1, A1CF, APOBEC4, TMEM269, ADAD2, ADGRE1, APOBEC1, C2H1orf185 -> Mixed, incl. Base conversion or substitution editing, and Chibby family
APOBEC2, ADAT2, ADAT1, A1CF, APOBEC4, APOBEC1 -> Formation of the Editosome, and tRNA-specific adenosine deaminase activity
FAM114A1, C14H5orf15, CABCOCO1, CCL11, LOC100056436 -> Mixed, incl. Protein of unknown function DUF719, and Flagellar C1a complex subunit C1a-32
CSRNP1, MS4A8, LOC100057739, LOC100060860, SPRY3, RASSF9, IFI27L2, VSTM2A, HEPHL1, SLC25A40, ANGPTL7, MMRN1, C7H11orf58, F6RIE2_HORSE, ASPG, TINAGL1, CILP, CCN5, KCNH7, EDIL3, DAPL1, FKBP1A, RIPPLY3, LRRC32, GPR83, MPV17, DUPD1, KLHL24, TBC1D12, HMCN2, NXNL2, TBX15, OTOS, COPS9, SLITRK4, TIAM2, FAM181B, ZNF536, SYT13, MTURN, PLET1, LOC100067177, SYT16, DISP3, SPINK7 -> Mostly uncharacterized, incl. Fibrinogen, alpha/beta/gamma chain, C-terminal globular, subdomain 1, and C2 domain
MS4A8, LOC100057739, LOC100060860, IFI27L2, VSTM2A, HEPHL1, ANGPTL7, C7H11orf58, F6RIE2_HORSE, ASPG, TINAGL1, CILP, CCN5, EDIL3, DAPL1, FKBP1A, LRRC32, GPR83, MPV17, DUPD1, KLHL24, HMCN2, NXNL2, OTOS, COPS9, SLITRK4, SYT13, MTURN, PLET1, LOC100067177, SYT16, SPINK7 -> Mostly uncharacterized, incl. Response to nematode, and C2 domain
RYBP, CBX4, PHF1, EHMT2, PHC3, PCGF2, CBX1, CBX5, LY6G5B, EZH1, PCGF3, L3MBTL2, PCGF1, CBX3, AEBP2, F6ZLB5_HORSE, CSNK2A2, RNF2, PHC1, PCGF5, PCGF6, PHC2, EHMT1, LOC102148742, SUZ12, CSNK2B, EZH2, SCML2, PHF19, E2F6, MTF2, KDM2B, NPTXR, SCML1, SUV39H2, KMT5C, CBX8, CBX6, YAF2, RING1, FBRS, LOC100062658, CBX2, SCMH1, BCOR, CBX7, ENSECAP00000041998, JARID2, CSNK2A1, EPOP, MGA, AUTS2, ENSECAP00000053268, EED -> PcG protein complex, and Transcriptional Regulation by E2F6
MS4A8, LOC100057739, LOC100060860, IFI27L2, HEPHL1, F6RIE2_HORSE, ASPG, TINAGL1, EDIL3, DAPL1, FKBP1A, LRRC32, GPR83, MPV17, DUPD1, KLHL24, HMCN2, NXNL2, OTOS, COPS9, SLITRK4, SYT13, MTURN, PLET1, SYT16, SPINK7 -> Mostly uncharacterized, incl. Response to nematode, and C2 domain
